UDP-alpha-D-glucuronate biosynthesis in Tistlia consotensis USBA 355

Class: Nucleotide-sugar biosynthesis. Proteins placed by automatic annotation (unreviewed entries).

Sub-pathway: UDP-alpha-D-glucuronate from UDP-alpha-D-glucose
Step 1 of 1: UDP-glucose 6-dehydrogenase (EC 1.1.1.22). Genes: SAMN05428998_10133 (A0A1Y6B3T1)
  UDP-alpha-D-glucose + 2 NAD(+) + H2O = UDP-alpha-D-glucuronate + 2 NADH + 3 H(+) [RHEA:23596]
